# Cell wall organisation > pectin > rhamnogalacturonan II > biosynthesis > 1,3-alpha-D-xylosyltransferase

Organism: Carica papaya
Source: MapMan bin assignment (PLAZA 5.0)

Genes assigned to this bin (1):
- Cpa.g.sc184.13

Identifier: 21.3.3.1.1
Parent bin: Cell wall organisation > pectin > rhamnogalacturonan II > biosynthesis
